A KEGG organism pathway
Organism: Brevibacillus composti (Prokaryotes > Bacteria > Bacilli > Brevibacillus)
Projected from a reference pathway through KEGG orthologs, so not all of it need apply to this organism.

Reaction sequence 1 (genes listed for only part of it):
1. Malonyl-[acyl-carrier protein] => Malonyl-[acp] methyl ester. Reaction R09543. No gene is listed for this step.
2. Malonyl-[acp] methyl ester => 3-Ketoglutaryl-[acp] methyl ester. Malonyl-[acp] methyl ester + Malonyl-[acyl-carrier protein] <=> 3-Ketoglutaryl-[acp] methyl ester + CO2 + Acyl-carrier protein (R10115, EC 2.3.1.179). Catalysed by 3-oxoacyl-[acyl-carrier-protein] synthase II: fabF (JD108_09555).
3. 3-Ketoglutaryl-[acp] methyl ester => 3-Hydroxyglutaryl-[acp] methyl ester. 3-Ketoglutaryl-[acp] methyl ester + NADPH + H+ <=> 3-Hydroxyglutaryl-[acp] methyl ester + NADP+ (R10116, EC 1.1.1.100). Catalysed by 3-oxoacyl-[acyl-carrier protein] reductase: fabG (JD108_09545), JD108_10255, JD108_11170, JD108_11345.
4. 3-Hydroxyglutaryl-[acp] methyl ester => Enoylglutaryl-[acp] methyl ester. 3-Hydroxyglutaryl-[acp] methyl ester <=> Enoylglutaryl-[acp] methyl ester + H2O (R10117, EC 4.2.1.59). Catalysed by 3-hydroxyacyl-[acyl-carrier-protein] dehydratase: fabZ (JD108_20565).
5. Enoylglutaryl-[acp] methyl ester => Glutaryl-[acp] methyl ester. Enoylglutaryl-[acp] methyl ester + NADPH + H+ <=> Glutaryl-[acp] methyl ester + NADP+ (R10118, EC 1.3.1.10). Catalysed by enoyl-[acyl-carrier protein] reductase I: fabI (JD108_07260).
6. Glutaryl-[acp] methyl ester => 3-Ketopimeloyl-[acp] methyl ester. Glutaryl-[acp] methyl ester + Malonyl-[acyl-carrier protein] <=> 3-Ketopimeloyl-[acp] methyl ester + CO2 + Acyl-carrier protein (R10119, EC 2.3.1.179). Catalysed by 3-oxoacyl-[acyl-carrier-protein] synthase II: fabF.
7. 3-Ketopimeloyl-[acp] methyl ester => 3-Hydroxypimeloyl-[acp] methyl ester. 3-Ketopimeloyl-[acp] methyl ester + NADPH + H+ <=> 3-Hydroxypimeloyl-[acp] methyl ester + NADP+ (R10120, EC 1.1.1.100). Catalysed by 3-oxoacyl-[acyl-carrier protein] reductase: fabG, JD108_10255, JD108_11170, JD108_11345.
8. 3-Hydroxypimeloyl-[acp] methyl ester => Enoylpimeloyl-[acp] methyl ester. 3-Hydroxypimeloyl-[acp] methyl ester <=> Enoylpimeloyl-[acp] methyl ester + H2O (R10121, EC 4.2.1.59). Catalysed by 3-hydroxyacyl-[acyl-carrier-protein] dehydratase: fabZ.
9. Enoylpimeloyl-[acp] methyl ester => Pimeloyl-[acyl-carrier protein] methyl ester. Enoylpimeloyl-[acp] methyl ester + NADPH + H+ <=> Pimeloyl-[acyl-carrier protein] methyl ester + NADP+ (R10122, EC 1.3.1.10). Catalysed by enoyl-[acyl-carrier protein] reductase I: fabI.
10. Pimeloyl-[acyl-carrier protein] methyl ester => Pimeloyl-[acyl-carrier protein]. Reaction R09725. No gene is listed for this step.

Further reactions:
  Biotin => Biotinyl-5'-AMP. ATP + Biotin <=> Diphosphate + Biotinyl-5'-AMP (R01074, EC 6.3.4.15). Catalysed by BirA family transcriptional regulator, biotin operon repressor / biotin---[acetyl-CoA-carboxylase] ligase: JD108_12240.
  Biotinyl-5'-AMP => Holo-[carboxylase]. Biotinyl-5'-AMP + Apo-[carboxylase] <=> AMP + Holo-[carboxylase] (R05145, EC 6.3.4.15). Catalysed by BirA family transcriptional regulator, biotin operon repressor / biotin---[acetyl-CoA-carboxylase] ligase: JD108_12240.

Name of this pathway: Biotin metabolism - Brevibacillus composti
KEGG pathway bcop00780
Class: Metabolism > Metabolism of cofactors and vitamins
